Glycolysis in Formicincola oecophyllae F3b2

Genome GCF_006542395.2 (Alphaproteobacteria); 9 of 18 orthologous groups present.

- Glk, Glucokinase (COG0837; EC 2.7.1.2): E3E12_RS08145 (WP_240810496.1, 330 aa)
  D-glucose + ATP = D-glucose 6-phosphate + ADP + H(+)
- Pgi, Glucose-6-phosphate isomerase (COG0166; EC 5.3.1.9): E3E12_RS05965 (WP_141443495.1, 610 aa)
  alpha-D-glucose 6-phosphate = beta-D-fructose 6-phosphate
- RbsK, 6-phosphofructokinase, ribokinase family (COG0524; EC 2.7.1.11): E3E12_RS05385 (WP_141443405.1, 329 aa)
  beta-D-fructose 6-phosphate + ATP = beta-D-fructose 1,6-bisphosphate + ADP + H(+)
- TpiA, Triosephosphate isomerase (COG0149; EC 5.3.1.1): E3E12_RS07235 (WP_141443695.1, 285 aa)
  D-glyceraldehyde 3-phosphate = dihydroxyacetone phosphate
- GapA, Glyceraldehyde-3-phosphate dehydrogenase (COG0057; EC 1.2.1.12): E3E12_RS05435 (WP_141444109.1, 344 aa)
  D-glyceraldehyde 3-phosphate + phosphate + NAD(+) = (2R)-3-phospho-glyceroyl phosphate + NADH + H(+)
- Pgk, 3-phosphoglycerate kinase (COG0126; EC 2.7.2.3): E3E12_RS05440 (WP_141443414.1, 404 aa)
  (2R)-3-phosphoglycerate + ATP = (2R)-3-phospho-glyceroyl phosphate + ADP
- GpmI, Phosphoglycerate mutase, BPG-independent (COG0696; EC 5.4.2.12): E3E12_RS01675 (WP_141442769.1, 516 aa)
  (2R)-2-phosphoglycerate = (2R)-3-phosphoglycerate
- Eno, Enolase (COG0148; EC 4.2.1.11): E3E12_RS07215 (WP_141443691.1, 428 aa)
  (2R)-2-phosphoglycerate = phosphoenolpyruvate + H2O
- PykF, Pyruvate kinase (COG0469; EC 2.7.1.40): E3E12_RS06990 (WP_141443660.1, 475 aa)
  pyruvate + ATP = phosphoenolpyruvate + ADP + H(+)
Not found in this genome: Hxk (COG5026), OxdD (COG2140), PfkA (COG0205), Pfk2 (COG4809), Fba (COG0191), Fba1 (COG3588), FbaB (COG1830), GpmA (COG0588), ApgM (COG3635)
